One subsystem of AGORA2 Klebsiella aerogenes G7, a genome-scale metabolic model of Klebsiella aerogenes G7, version 2.01: 27 reactions and 26 genes.
Reactions are grouped by the subsystem they have in other AGORA2 strains.

1. 2-Hydroxy-3-keto-5-methylthiopentenyl-1-phosphate isomerase, EC 5.3.2.5
   2-Hydroxy-3-keto-5-methylthiopentenyl-1-phosphate => 2,3-diketo-5-methylthio-1-phosphopentane  (cytoplasm)
   Genes: Klebsiella_aerogenes_G7__.RAST.CDS.2657

2. Acireductone Synthase (Homo Sapiens)
   2,3-diketo-5-methylthio-1-phosphopentane + H2O => 1,2-Dihydroxy-5-(Methylthio)Pent-1-En-3-One + H+ + phosphate  (cytoplasm)
   Genes: Klebsiella_aerogenes_G7__.RAST.CDS.2657

3. Acireductone Dixoygenase 1 (Homo Sapiens)
   1,2-Dihydroxy-5-(Methylthio)Pent-1-En-3-One + O2 => 2-keto-4-methylthiobutyrate + Formate + H+  (cytoplasm)
   Genes: Klebsiella_aerogenes_G7__.RAST.CDS.2658

4. 2-keto-4-methylthiobutyrate transamination, EC 2.6.1.5, 2.6.1.57
   2-keto-4-methylthiobutyrate + L-glutamate => 2-Oxoglutarate + L-methionine  (cytoplasm)
   Genes: Klebsiella_aerogenes_G7__.RAST.CDS.2656

5. Methionine Adenosyltransferase, EC 2.5.1.6
   ATP + H2O + L-methionine => S-Adenosyl-L-methionine + phosphate + Diphosphate  (cytoplasm)
   Genes: Klebsiella_aerogenes_G7__.RAST.CDS.4774

6. Methyltransferase, EC 2.1.1.-
   5 Methyltetrahydropteroyltri L glutamate + S-Adenosyl-L-homocysteine + H+ <=> S-Adenosyl-L-methionine + Tetrahydropteroyltri L glutamate  (cytoplasm)
   Genes: Klebsiella_aerogenes_G7__.RAST.CDS.3901 or Klebsiella_aerogenes_G7__.RAST.CDS.2697

7. homocysteine S-methyltransferase, EC 2.1.1.10
   S-Adenosyl-L-methionine + L-homocysteine => S-Adenosyl-L-homocysteine + H+ + L-methionine  (cytoplasm)
   Genes: Klebsiella_aerogenes_G7__.RAST.CDS.2945

8. Adenosylhomocysteinase, EC 3.3.1.1
   S-Adenosyl-L-homocysteine + H2O <=> Adenosine + L-homocysteine  (cytoplasm)
   Genes: Klebsiella_aerogenes_G7__.RAST.CDS.520

9. Cystathionine Beta-Synthase, EC 4.2.1.22
   L-homocysteine + L-serine => L-cystathionine + H2O  (cytoplasm)
   Genes: Klebsiella_aerogenes_G7__.RAST.CDS.1537

10. Cystathionine G-Lyase, EC 4.4.1.1
   L-cystathionine + H2O => 2-Oxobutanoate + L-cysteine + Ammonium  (cytoplasm)
   Genes: Klebsiella_aerogenes_G7__.RAST.CDS.1538

11. O-succinylhomoserine lyase (elimination), reversible, EC 4.2.99.9
   H2O + O-Succinyl-L-homoserine <=> 2-Oxobutanoate + H+ + Ammonium + Succinate  (cytoplasm)
   Genes: Klebsiella_aerogenes_G7__.RAST.CDS.3820

12. O-succinylhomoserine lyase reversible, EC 4.2.99.9
   L-cysteine + O-Succinyl-L-homoserine <=> L-cystathionine + H+ + Succinate  (cytoplasm)
   Genes: Klebsiella_aerogenes_G7__.RAST.CDS.3820

13. cystathionine b-lyase, EC 4.4.1.8
   L-cystathionine + H2O => L-homocysteine + Ammonium + Pyruvate  (cytoplasm)
   Genes: Klebsiella_aerogenes_G7__.RAST.CDS.4702

14. Homocysteine Methyltransferase, EC 2.1.1.10
   L-homocysteine + S-Methyl-L-methionine => H+ + 2 L-methionine  (cytoplasm)
   Genes: Klebsiella_aerogenes_G7__.RAST.CDS.2945

15. L-methionine-S-oxide reductase, reversible, EC 1.8.4.13, 1.8.4.14
   L-Methionine Sulfoxide + Reduced thioredoxin <=> H2O + L-methionine + Oxidized thioredoxin  (cytoplasm)
   Genes: Klebsiella_aerogenes_G7__.RAST.CDS.3546

16. 5-MethyltetrahydrofolateL-homocysteine S-methyltransferase, EC 2.1.1.13
   5-Methyltetrahydrofolate + L-homocysteine <=> H+ + L-methionine + 5,6,7,8-Tetrahydrofolate  (cytoplasm)
   Genes: Klebsiella_aerogenes_G7__.RAST.CDS.3755

17. cysteine synthase (Thiosulfate), EC 2.5.1.47
   O-Acetyl-L-serine + Reduced thioredoxin + thiosulfate(2-) <=> Acetate + L-cysteine + H+ + Sulfite + Oxidized thioredoxin  (cytoplasm)
   Genes: Klebsiella_aerogenes_G7__.RAST.CDS.79

18. Cysteine Desulfhydrase, EC 4.4.1.1
   L-cysteine + H2O => Hydrogen sulfide + Ammonium + Pyruvate  (cytoplasm)
   Genes: Klebsiella_aerogenes_G7__.RAST.CDS.1538 or Klebsiella_aerogenes_G7__.RAST.CDS.4702

19. cysteine synthase, EC 2.5.1.47
   O-Acetyl-L-serine + Hydrogen sulfide => Acetate + L-cysteine + H+  (cytoplasm)
   Genes: Klebsiella_aerogenes_G7__.RAST.CDS.79 or Klebsiella_aerogenes_G7__.RAST.CDS.71 or Klebsiella_aerogenes_G7__.RAST.CDS.2840

20. O-Acetyl-L-homoserine succinate-lyase (adding cysteine), EC 2.5.1.48
   O-Acetyl-L-homoserine + L-cysteine => Acetate + L-cystathionine + H+  (cytoplasm)
   Genes: Klebsiella_aerogenes_G7__.RAST.CDS.3820

21. 5 methyltetrahydropteroyltriglutamate homocysteine S methyltransferase, EC 2.1.1.14
   5 Methyltetrahydropteroyltri L glutamate + L-homocysteine => L-methionine + Tetrahydropteroyltri L glutamate  (cytoplasm)
   Genes: Klebsiella_aerogenes_G7__.RAST.CDS.2697 or Klebsiella_aerogenes_G7__.RAST.CDS.3901

22. S-adenosylhomocysteine nucleosidase reversible, EC 3.2.2.9
   S-Adenosyl-L-homocysteine + H2O <=> Adenine + S-Ribosyl-L-homocysteine  (cytoplasm)
   Genes: Klebsiella_aerogenes_G7__.RAST.CDS.3082 and Klebsiella_aerogenes_G7__.RAST.CDS.3082

23. S-ribosylhomocysteine cleavage enzyme, EC 4.4.1.21
   S-Ribosyl-L-homocysteine => 4,5-dihydroxy-2,3-pentanedione + L-homocysteine  (cytoplasm)
   Genes: Klebsiella_aerogenes_G7__.RAST.CDS.5104

24. homoserine O-succinyltransferase, EC 2.3.1.46
   L-homoserine + Succinyl-CoA => CoA + O-Succinyl-L-homoserine  (cytoplasm)
   Genes: Klebsiella_aerogenes_G7__.RAST.CDS.3761

25. RE3009C
   Phosphoadenosine phosphosulfate + Reduced thioredoxin => 2 H+ + adenosine 3,5-bismonophosphate(4-) + Sulfite + Oxidized thioredoxin  (cytoplasm)
   Genes: unknown gene and Klebsiella_aerogenes_G7__.RAST.CDS.5016

26. Serine acetyltransferase (EC 2.3.1.30)
   Acetyl-CoA + L-serine => O-Acetyl-L-serine + CoA  (cytoplasm)
   Genes: Klebsiella_aerogenes_G7__.RAST.CDS.4165 or Klebsiella_aerogenes_G7__.RAST.CDS.3007

27. L-Serine Ammonia-Lyase Ec:4.3.1.17
   L-serine => Ammonium + Pyruvate  (cytoplasm)
   Genes: (Klebsiella_aerogenes_G7__.RAST.CDS.4989 or Klebsiella_aerogenes_G7__.RAST.CDS.895 or Klebsiella_aerogenes_G7__.RAST.CDS.857) and (Klebsiella_aerogenes_G7__.RAST.CDS.895 or Klebsiella_aerogenes_G7__.RAST.CDS.4989 or Klebsiella_aerogenes_G7__.RAST.CDS.857)

Genes: Klebsiella_aerogenes_G7__.RAST.CDS.3901, Klebsiella_aerogenes_G7__.RAST.CDS.2697, Klebsiella_aerogenes_G7__.RAST.CDS.520, Klebsiella_aerogenes_G7__.RAST.CDS.3082, Klebsiella_aerogenes_G7__.RAST.CDS.1538, Klebsiella_aerogenes_G7__.RAST.CDS.4702, Klebsiella_aerogenes_G7__.RAST.CDS.79, Klebsiella_aerogenes_G7__.RAST.CDS.71, Klebsiella_aerogenes_G7__.RAST.CDS.2840, Klebsiella_aerogenes_G7__.RAST.CDS.1537, Klebsiella_aerogenes_G7__.RAST.CDS.2658, Klebsiella_aerogenes_G7__.RAST.CDS.2657, Klebsiella_aerogenes_G7__.RAST.CDS.2945, Klebsiella_aerogenes_G7__.RAST.CDS.3761, Klebsiella_aerogenes_G7__.RAST.CDS.4774, Klebsiella_aerogenes_G7__.RAST.CDS.3820, Klebsiella_aerogenes_G7__.RAST.CDS.3546, Klebsiella_aerogenes_G7__.RAST.CDS.3755, Klebsiella_aerogenes_G7__.RAST.CDS.5016, Klebsiella_aerogenes_G7__.RAST.CDS.5104, Klebsiella_aerogenes_G7__.RAST.CDS.4165, Klebsiella_aerogenes_G7__.RAST.CDS.3007, Klebsiella_aerogenes_G7__.RAST.CDS.2656, Klebsiella_aerogenes_G7__.RAST.CDS.4989, Klebsiella_aerogenes_G7__.RAST.CDS.895, Klebsiella_aerogenes_G7__.RAST.CDS.857

Subsystem: Methionine and cysteine metabolism